Organism: Altericroceibacterium spongiae. Proteins placed by automatic annotation (unreviewed entries).

Sub-pathway: D-ribose 5-phosphate from beta-D-ribopyranose
Step 2 of 2: ribokinase (EC 2.7.1.15). Genes: rbsK (D6851_01155, A0A420ER81)
  D-ribose + ATP = D-ribose 5-phosphate + ADP + H(+) [RHEA:13697]

Pathway: D-ribose degradation (carbohydrate metabolism) in Altericroceibacterium spongiae.
